Phosphatidylglycerol biosynthesis in Paragemmobacter kunshanensis

Class: Phospholipid metabolism. Proteins placed by automatic annotation (unreviewed entries).

Sub-pathway: phosphatidylglycerol from CDP-diacylglycerol
Step 2 of 2: phosphatidylglycerophosphatase (EC 3.1.3.27). Genes: G5V65_07920 (A0A6M1U6Z4)
  a 1,2-diacyl-sn-glycero-3-phospho-(1'-sn-glycero-3'-phosphate) + H2O = a 1,2-diacyl-sn-glycero-3-phospho-(1'-sn-glycerol) + phosphate [RHEA:33751]
